DTDP-L-rhamnose biosynthesis in Streptococcus pasteurianus ATCC 43144

Class: Carbohydrate biosynthesis. Proteins placed by automatic annotation (unreviewed entries).

Other members. Genes: rfbD (SGPB_1301, F5X240)
